Aminopropylcadaverine Biosynthesis (SMP0471405, PW491967)

Organism: Parasutterella excrementihominis YIT 11859
Category: Metabolite Pathway / Metabolic
Propagated by homology from SMP0002053

Description
Aminopropylcadaverine, a polyamine, is the final product of aminopropylcadaverine biosynthesis pathway. Polyamines are involved in protein synthesis, DNA and RNA related processes, as well as the facilitation of cell stress resistance and membrane integrity; therefore polyamines are essential for cell growth. In this pathway, L-lysine is produced by lysine biosynthesis, then lysine decarboxylase will convert L-lysine into cadaverine. In the final step, spermidine synthase will catalyze cadaverine and decarboxy-SAM to aminopropylcadaverine as well as 5'-Methylthioadenosine.

Genes in the diagram
HMPREF9439_00117

Compounds and other labels in the diagram
5'-Methylthioadenosine; Aminopropylcadaverine; Cadaverine; Carbon dioxide; Decarboxy-SAM; Hydrogen Ion; L-Lysine